Tetrahydrofolate biosynthesis in Deinococcus reticulitermitis

Class: Cofactor biosynthesis. Proteins placed by automatic annotation (unreviewed entries).

Sub-pathway: 2-amino-4-hydroxy-6-hydroxymethyl-7,8-dihydropteridine diphosphate from 7,8-dihydroneopterin triphosphate
Step 3 of 4: dihydroneopterin aldolase (EC 4.1.2.25). Genes: SAMN04488058_13711 (A0A1H7CSJ8)
  7,8-dihydroneopterin = 6-hydroxymethyl-7,8-dihydropterin + glycolaldehyde [RHEA:10540]

Sub-pathway: 7,8-dihydrofolate from 2-amino-4-hydroxy-6-hydroxymethyl-7,8-dihydropteridine diphosphate and 4-aminobenzoate
Step 1 of 2: dihydropteroate synthase (EC 2.5.1.15). Genes: SAMN04488058_108122 (A0A1H6YZR2)
  (7,8-dihydropterin-6-yl)methyl diphosphate + 4-aminobenzoate = 7,8-dihydropteroate + diphosphate [RHEA:19949]

Sub-pathway: 5,6,7,8-tetrahydrofolate from 7,8-dihydrofolate
Step 1 of 1: dihydrofolate reductase (EC 1.5.1.3). Genes: SAMN04488058_10825 (A0A1H6YVK4)
  (6S)-5,6,7,8-tetrahydrofolate + NADP(+) = 7,8-dihydrofolate + NADPH + H(+) [RHEA:15009]

Not placed at a step:
Other members. Genes: SAMN04488058_13712 (A0A1H7CZN0)
